Organism: Flavobacterium johnsoniae. Proteins placed by automatic annotation (unreviewed entries).

Sub-pathway: menaquinol from 1,4-dihydroxy-2-naphthoate
Step 1 of 2: 1,4-dihydroxy-2-naphthoate polyprenyltransferase (EC 2.5.1.74). Genes: menA (BKM63_18405, A0A1J7BQJ4)
  an all-trans-polyprenyl diphosphate + 1,4-dihydroxy-2-naphthoate + H(+) = a 2-demethylmenaquinol + CO2 + diphosphate [RHEA:26478]
Step 2 of 2: demethylmenaquinone methyltransferase (EC 2.1.1.163). Genes: menG (BKM63_08330, A0A1J7CMY3)
  a 2-demethylmenaquinol + S-adenosyl-L-methionine = a menaquinol + S-adenosyl-L-homocysteine + H(+) [RHEA:42640]

Not placed at a step:
Member: 2-succinyl-5-enolpyruvyl-6-hydroxy-3-cyclohexene-1-carboxylic-acid synthase (EC 2.2.1.9). Genes: menD (BKM63_18425, A0A1J7BQ65)
  isochorismate + 2-oxoglutarate + H(+) = 5-enolpyruvoyl-6-hydroxy-2-succinyl-cyclohex-3-ene-1-carboxylate + CO2 [RHEA:25593]
Member: 1,4-dihydroxy-2-naphthoyl-CoA synthase (EC 4.1.3.36). Genes: menB (BKM63_18410, A0A1J7BQ56)
  2-succinylbenzoyl-CoA + H(+) = 1,4-dihydroxy-2-naphthoyl-CoA + H2O [RHEA:26562]

Pathway: menaquinone biosynthesis (quinol/quinone metabolism) in Flavobacterium johnsoniae.
